Organism: Paenibacillus curdlanolyticus YK9. Proteins placed by automatic annotation (unreviewed entries).

Sub-pathway: dimethylallyl diphosphate from (2E)-4-hydroxy-3-methylbutenyl diphosphate
Step 1 of 1: 4-hydroxy-3-methylbut-2-enyl diphosphate reductase (EC 1.17.7.4). Genes: ispH (PaecuDRAFT_2995, E0IBF6)
  isopentenyl diphosphate + 2 oxidized [2Fe-2S]-[ferredoxin] + H2O = (2E)-4-hydroxy-3-methylbut-2-enyl diphosphate + 2 reduced [2Fe-2S]-[ferredoxin] + 2 H(+) [RHEA:24488]
  dimethylallyl diphosphate + 2 oxidized [2Fe-2S]-[ferredoxin] + H2O = (2E)-4-hydroxy-3-methylbut-2-enyl diphosphate + 2 reduced [2Fe-2S]-[ferredoxin] + 2 H(+) [RHEA:24825]

Pathway: dimethylallyl diphosphate biosynthesis (isoprenoid biosynthesis) in Paenibacillus curdlanolyticus YK9.
